One subsystem of EMBL GEMs Algoriphagus marinus am2, a genome-scale metabolic model of Algoriphagus marinus am2: 29 reactions and 18 genes.
The model file names no subsystems; reactions are grouped by the subsystem or pathway that their identifiers have in BiGG, VMH, KEGG or MetaCyc, so a group may be only a fragment of its pathway.

1. D-alanine-D-alanine dipeptidase, EC 3.4.13.22
   D-Alanyl-D-alanine + H2O => 2 D-Alanine  (cytosol)
   Genes: WP_075350283.1

2. Murein D,D-endopeptidase (murein5px4p) (periplasm)
   H2O + Two disacharide linked murein units, pentapeptide crosslinked tetrapeptide (A2pm->D-ala) (middle of chain) => Two linked disacharide pentapeptide and tetrapeptide murein units (uncrosslinked, middle of chain)  (periplasm)
   Genes: WP_075352363.1

3. Murein D,D-endopeptidase (murein4px4px4p) (periplasm)
   H2O + Three disacharide linked murein units (tetrapeptide crosslinked tetrapeptide (A2pm->D-ala) & tetrapeptide corsslinked tetrapeptide (A2pm->D-ala)) (middle of chain) => Three disacharide linked murein units (tetrapeptide crosslinked tetrapeptide (A2pm->D-ala), one uncrosslinked tetrapaptide) (middle of chain)  (periplasm)
   Genes: WP_075352363.1

4. Murein lytic transglycosylase (murein4px4p4p) (periplasm)
   Three disacharide linked murein units (tetrapeptide crosslinked tetrapeptide (A2pm->D-ala), one uncrosslinked tetrapaptide) (middle of chain) => N-Acetyl-D-glucosamine(anhydrous)N-Acetylmuramyl-tetrapeptide + Two disacharide linked murein units, tetrapeptide corsslinked tetrapeptide (A2pm->D-ala) (middle of chain)  (periplasm)
   Genes: WP_075349008.1 or WP_075351925.1

5. N-Acetyl-D-glucosamine(anhydrous)N-Acetylmuramyl-tetrapeptide amidase (periplasm)
   N-Acetyl-D-glucosamine(anhydrous)N-Acetylmuramyl-tetrapeptide + H2O => L-alanine-D-glutamate-meso-2,6-diaminoheptanedioate-D-alanine + N-Acetyl-D-glucosamine(anhydrous)N-Acetylmuramic acid  (periplasm)
   Genes: WP_075351331.1 or WP_075351492.1

6. Tetrapeptide (LalaDgluMdapDala) transport via ABC system (periplasm)
   ATP [cytosol] + H2O [cytosol] + L-alanine-D-glutamate-meso-2,6-diaminoheptanedioate-D-alanine [periplasm] => L-alanine-D-glutamate-meso-2,6-diaminoheptanedioate-D-alanine [cytosol] + ADP [cytosol] + H+ [cytosol] + Phosphate [cytosol]

7. Tetrapeptide L,D-carboxypeptidase
   L-alanine-D-glutamate-meso-2,6-diaminoheptanedioate-D-alanine + H2O => L-alanine-D-glutamate-meso-2,6-diaminoheptanedioate + D-Alanine  (cytosol)
   Genes: WP_075350655.1

8. UDP-N-acetylmuramate:L-alanyl-gamma-D-glutamyl-meso-diaminopimelate ligase
   L-alanine-D-glutamate-meso-2,6-diaminoheptanedioate + ATP + UDP-N-acetylmuramate => ADP + H+ + Phosphate + UDP-N-acetylmuramoyl-L-alanyl-D-gamma-glutamyl-meso-2,6-diaminopimelate  (cytosol)
   Genes: WP_075352402.1

9. UDP-N-acetylmuramate:L-alanyl-gamma-D-glutamyl-meso-diaminopimelate-D-alanine ligase
   L-alanine-D-glutamate-meso-2,6-diaminoheptanedioate-D-alanine + ATP + UDP-N-acetylmuramate => ADP + H+ + Phosphate + UDP-N-acetylmuramoyl-L-alanyl-D-gamma-glutamyl-meso-2,6-diaminopimelate-D-alanine  (cytosol)
   Genes: WP_075352402.1

10. UDP-N-acetylmuramoyl-L-alanyl-D-gamma-glutamyl-meso-2,6-diaminopimelate-D-alanine L,D-carboxypeptidase
   H2O + UDP-N-acetylmuramoyl-L-alanyl-D-gamma-glutamyl-meso-2,6-diaminopimelate-D-alanine => D-Alanine + UDP-N-acetylmuramoyl-L-alanyl-D-gamma-glutamyl-meso-2,6-diaminopimelate  (cytosol)
   Genes: WP_075350655.1

11. GlcNAc-anhMurNAc tetrapeptide transport in via proton symport (periplasm)
   N-Acetyl-D-glucosamine(anhydrous)N-Acetylmuramyl-tetrapeptide [periplasm] + H+ [periplasm] => N-Acetyl-D-glucosamine(anhydrous)N-Acetylmuramyl-tetrapeptide [cytosol] + H+ [cytosol]

12. N-Acetyl-D-glucosamine(anhydrous)N-Acetylmuramyl-tetrapeptide amidase
   N-Acetyl-D-glucosamine(anhydrous)N-Acetylmuramyl-tetrapeptide + H2O => L-alanine-D-glutamate-meso-2,6-diaminoheptanedioate-D-alanine + N-Acetyl-D-glucosamine(anhydrous)N-Acetylmuramic acid  (cytosol)
   Genes: WP_075349295.1 or WP_075351331.1 or WP_075351492.1

13. N-Acetyl-D-glucosamine(anhydrous)N-Acetylmuramyl beta -1,4-N-acetylglucosaminidase
   N-Acetyl-D-glucosamine(anhydrous)N-Acetylmuramic acid + H2O => N-Acetyl-D-glucosamine + 1,6-anhydrous-N-Acetylmuramate  (cytosol)

14. N-acetylglucosamine kinase, EC 2.7.1.59
   N-Acetyl-D-glucosamine + ATP => N-Acetyl-D-glucosamine 6-phosphate + ADP + H+  (cytosol)
   Genes: WP_075350401.1

15. 1,6-anhydrous-N-Acetylmuramate kinase
   1,6-anhydrous-N-Acetylmuramate + ATP + H2O => N-acetylmuramate 6-phosphate + ADP + H+  (cytosol)
   Genes: WP_075348914.1

16. N-Acetyl-D-glucosamine(anhydrous)N-Acetylmuramyl-tetrapeptide L,D-carboxypeptidase
   N-Acetyl-D-glucosamine(anhydrous)N-Acetylmuramyl-tetrapeptide + H2O => D-Alanine + N-Acetyl-D-glucosamine(anhydrous)N-Acetylmuramyl-tripeptide  (cytosol)
   Genes: WP_075350655.1

17. N-Acetyl-D-glucosamine(anhydrous)N-Acetylmuramyl-tripeptide amidase
   N-Acetyl-D-glucosamine(anhydrous)N-Acetylmuramyl-tripeptide + H2O => L-alanine-D-glutamate-meso-2,6-diaminoheptanedioate + N-Acetyl-D-glucosamine(anhydrous)N-Acetylmuramic acid  (cytosol)
   Genes: WP_075349295.1 or WP_075351331.1 or WP_075351492.1

18. N-Acetyl-D-glucosamine(anhydrous)N-Acetylmuramyl-tetrapeptide beta -1,4-N-acetylglucosaminidase
   N-Acetyl-D-glucosamine(anhydrous)N-Acetylmuramyl-tetrapeptide + H2O => N-Acetyl-D-glucosamine + 1,6-anhydrous-N-Acetylmuramyl-tetrapeptide  (cytosol)

19. Anhydrous-N-Acetylmuramyl-tetrapeptide amidase
   1,6-anhydrous-N-Acetylmuramyl-tetrapeptide + H2O => L-alanine-D-glutamate-meso-2,6-diaminoheptanedioate-D-alanine + 1,6-anhydrous-N-Acetylmuramate  (cytosol)
   Genes: WP_075349295.1 or WP_075351331.1 or WP_075351492.1

20. Anhydrous-N-Acetylmuramyl-tetrapeptide L,D-carboxypeptidase
   1,6-anhydrous-N-Acetylmuramyl-tetrapeptide + H2O => D-Alanine + 1,6-anhydrous-N-Acetylmuramyl-tripeptide  (cytosol)
   Genes: WP_075350655.1

21. Anhydrous-N-Acetylmuramyl-tripeptide amidase
   1,6-anhydrous-N-Acetylmuramyl-tripeptide + H2O => L-alanine-D-glutamate-meso-2,6-diaminoheptanedioate + 1,6-anhydrous-N-Acetylmuramate  (cytosol)
   Genes: WP_075349295.1 or WP_075351331.1 or WP_075351492.1

22. Murein D,D-endopeptidase (murein4px4p) (periplasm)
   H2O + Two disacharide linked murein units, tetrapeptide corsslinked tetrapeptide (A2pm->D-ala) (middle of chain) => Two linked disacharide tetrapeptide murein units (uncrosslinked, middle of chain)  (periplasm)
   Genes: WP_075352363.1

23. Murein lytic transglycosylase (murein4p4p) (periplasm)
   Two linked disacharide tetrapeptide murein units (uncrosslinked, middle of chain) => 2 N-Acetyl-D-glucosamine(anhydrous)N-Acetylmuramyl-tetrapeptide  (periplasm)
   Genes: WP_075349008.1 or WP_075351925.1

24. Murein L,D-endopeptidase (murein3px3p) (periplasm)
   H2O + Two disacharide linked murein units, tripeptide crosslinked tripeptide (A2pm->A2pm) (middle of chain) => Two linked disacharide tripeptide murein units (uncrosslinked, middle of chain)  (periplasm)
   Genes: WP_075348998.1 or WP_075350542.1 or WP_075351683.1 or WP_075351872.1 or WP_075352009.1 or WP_075352404.1 or WP_075352632.1

25. Murein lytic transglycosylase (murein3p3p) (periplasm)
   Two linked disacharide tripeptide murein units (uncrosslinked, middle of chain) => 2 N-Acetyl-D-glucosamine(anhydrous)N-Acetylmuramyl-tripeptide  (periplasm)
   Genes: WP_075349008.1 or WP_075351925.1

26. N-Acetyl-D-glucosamine(anhydrous)N-Acetylmuramyl-tripeptide amidase (periplasm)
   N-Acetyl-D-glucosamine(anhydrous)N-Acetylmuramyl-tripeptide + H2O => L-alanine-D-glutamate-meso-2,6-diaminoheptanedioate + N-Acetyl-D-glucosamine(anhydrous)N-Acetylmuramic acid  (periplasm)
   Genes: WP_075351331.1 or WP_075351492.1

27. Tripeptide (LalaDgluMdap) transport via ABC system (periplasm)
   ATP [cytosol] + H2O [cytosol] + L-alanine-D-glutamate-meso-2,6-diaminoheptanedioate [periplasm] => L-alanine-D-glutamate-meso-2,6-diaminoheptanedioate [cytosol] + ADP [cytosol] + H+ [cytosol] + Phosphate [cytosol]

28. Murein L,D-endopeptidase (murein5px3p) (periplasm)
   H2O + Two disacharide linked murein units, pentapeptide corsslinked tripeptide (A2pm->A2pm) (middle of chain) => Two linked disacharide pentapeptide and tripeptide murein units (uncrosslinked, middle of chain)  (periplasm)
   Genes: WP_075348998.1 or WP_075350542.1 or WP_075351683.1 or WP_075351872.1 or WP_075352009.1 or WP_075352404.1 or WP_075352632.1

29. Murein lytic transglycosylase (murein4p3p) (periplasm)
   Two linked disacharide tetrapeptide and tripeptide murein units (uncrosslinked, middle of chain) => N-Acetyl-D-glucosamine(anhydrous)N-Acetylmuramyl-tripeptide + N-Acetyl-D-glucosamine(anhydrous)N-Acetylmuramyl-tetrapeptide  (periplasm)
   Genes: WP_075349008.1 or WP_075351925.1

Subsystem: Murein Recycling